Urea degradation in Haloarcula mannanilytica

Class: Nitrogen metabolism. Proteins placed by automatic annotation (unreviewed entries).

Sub-pathway: CO(2) and NH(3) from urea (urease route)
Step 1 of 1: urease (EC 3.5.1.5). Genes: ureA (Harman_40430, A0A4C2ENE0), ureB (Harman_40410, A0A4C2EP20), ureC1 (Harman_40420, A0A4C2EQT4)
  urea + 2 H2O + H(+) = hydrogencarbonate + 2 NH4(+) [RHEA:20557]
